IMP biosynthesis via salvage pathway in Chitinophaga agri

Class: Purine metabolism. Proteins placed by automatic annotation (unreviewed entries).

Sub-pathway: IMP from hypoxanthine
Step 1 of 1: hypoxanthine phosphoribosyltransferase (EC 2.4.2.8). Genes: hpt (GWR21_13865, A0A6B9ZE40)
  IMP + diphosphate = hypoxanthine + 5-phospho-alpha-D-ribose 1-diphosphate [RHEA:17973]
  GMP + diphosphate = guanine + 5-phospho-alpha-D-ribose 1-diphosphate [RHEA:25424]
